Organism: Aspergillus cristatus. Proteins placed by automatic annotation (unreviewed entries).

Sub-pathway: glycerone phosphate from glycerol (oxidative route)
Step 2 of 2: glycerone kinase (EC 2.7.1.29); triokinase (EC 2.7.1.28). Genes: SI65_06856 (A0A1E3BB21)
  dihydroxyacetone + ATP = dihydroxyacetone phosphate + ADP + H(+) [RHEA:15773]
  D-glyceraldehyde + ATP = D-glyceraldehyde 3-phosphate + ADP + H(+) [RHEA:13941]

Pathway: glycerol fermentation (polyol metabolism) in Aspergillus cristatus.
